One subsystem of 472705.4 (emmamglass/ProbioticsAndWomensHealth), a genome-scale metabolic model of Pantoea conspicua: 18 reactions and 6 genes.
The model file names no subsystems; reactions are grouped by the subsystem or pathway that their identifiers have in BiGG, VMH, KEGG or MetaCyc, so a group may be only a fragment of its pathway.
The model names genes by KEGG entries, such as pagc:BEE12_01360. These are probably homologs, not this organism's own genes.

reaction | equation | compartment | EC | gene rule | PMID
3-ketoacyl-CoA thiolase | 3-Oxododecanoyl-CoA + CoA <=> Decanoyl-CoA + Acetyl-CoA | cytosol | 2.3.1.16 | pagc:BEE12_01360 or pagc:BEE12_07720 | -
Acetyl-Coa C-Acyltransferase, Putative / 3-Ketoacyl-Coa Thiolase, Putative | Butyryl-CoA + Acetyl-CoA <=> 3-Oxohexanoyl-CoA + CoA | cytosol | 2.3.1.16, 2.3.1.9 | pagc:BEE12_01360 or pagc:BEE12_07720 | -
3-Hydroxyacyl-Coa Dehydrogenase (C6:0) | NADH + H+ + 3-Oxohexanoyl-CoA <=> NAD + (S)-Hydroxyhexanoyl-CoA | cytosol | 1.1.1.211, 1.1.1.35 | pagc:BEE12_07725 or pva:Pvag_2148 or pagc:BEE12_01355 | -
Enoyl-Coa Hydratase (C6:0) | (S)-Hydroxyhexanoyl-CoA <=> H2O + (2E)-Hexenoyl-CoA | cytosol | 4.2.1.-, 4.2.1.17, 4.2.1.74 | pagc:BEE12_07725 or pva:Pvag_2148 or pagc:BEE12_01355 or dex:HWD60_13890 | -
3-ketoacyl-CoA thiolase | 3-Oxopalmitoyl-CoA + CoA <=> Myristoyl-CoA + Acetyl-CoA | cytosol | 2.3.1.155, 2.3.1.16 | pagc:BEE12_01360 or pagc:BEE12_07720 | -
Acetyl-Coa C-Acyltransferase, Putative / 3-Ketoacyl-Coa Thiolase, Putative | Hexanoyl-CoA + Acetyl-CoA <=> 3-Oxooctanoyl-CoA + CoA | cytosol | 2.3.1.16 | pagc:BEE12_01360 or pagc:BEE12_07720 | -
3-Hydroxyacyl-Coa Dehydrogenase (C8:0) | NADH + H+ + 3-Oxooctanoyl-CoA <=> (S)-Hydroxyoctanoyl-CoA + NAD | cytosol | 1.1.1.211, 1.1.1.35 | pagc:BEE12_07725 or pva:Pvag_2148 or pagc:BEE12_01355 | -
Enoyl-Coa Hydratase (C8:0) | (S)-Hydroxyoctanoyl-CoA <=> H2O + (2E)-Octenoyl-CoA | cytosol | 4.2.1.17, 4.2.1.74 | pagc:BEE12_07725 or pva:Pvag_2148 or pagc:BEE12_01355 or dex:HWD60_13890 | -
3-ketoacyl-CoA thiolase | 3-Oxotetradecanoyl-CoA + CoA <=> Lauroyl-CoA + Acetyl-CoA | cytosol | 2.3.1.16 | pagc:BEE12_01360 or pagc:BEE12_07720 | -
3-ketoacyl-CoA thiolase | 3-Oxodecanoyl-CoA + CoA <=> Octanoyl-CoA + Acetyl-CoA | cytosol | 2.3.1.16 | pagc:BEE12_01360 or pagc:BEE12_07720 | -
Enoyl-Coa Hydratase (C10:0) | (S)-Hydroxydecanoyl-CoA <=> H2O + (2E)-Decenoyl-CoA | cytosol | 4.2.1.17, 4.2.1.74 | pagc:BEE12_07725 or pva:Pvag_2148 or pagc:BEE12_01355 or dex:HWD60_13890 | -
3-Hydroxyacyl-Coa Dehydrogenase (C12:0) | NADH + H+ + 3-Oxododecanoyl-CoA <=> (S)-3-Hydroxydodecanoyl-CoA + NAD | cytosol | 1.1.1.211, 1.1.1.35 | pagc:BEE12_07725 or pva:Pvag_2148 or pagc:BEE12_01355 | -
Enoyl-Coa Hydratase (C12:0) | (S)-3-Hydroxydodecanoyl-CoA <=> H2O + (2E)-Dodecenoyl-CoA | cytosol | 4.2.1.17, 4.2.1.74 | pagc:BEE12_07725 or pva:Pvag_2148 or pagc:BEE12_01355 or dex:HWD60_13890 | -
3-Hydroxyacyl-Coa Dehydrogenase (C14:0) | NADH + H+ + 3-Oxotetradecanoyl-CoA <=> (S)-3-Hydroxytetradecanoyl-CoA + NAD | cytosol | 1.1.1.211, 1.1.1.35 | pagc:BEE12_07725 or pva:Pvag_2148 or pagc:BEE12_01355 | -
Enoyl-Coa Hydratase (C14:0) | (S)-3-Hydroxytetradecanoyl-CoA <=> H2O + (2E)-Tetradecenoyl-CoA | cytosol | 4.2.1.17, 4.2.1.74 | pagc:BEE12_07725 or pva:Pvag_2148 or pagc:BEE12_01355 or dex:HWD60_13890 | -
3-Hydroxyacyl-Coa Dehydrogenase (C16:0) | NADH + H+ + 3-Oxopalmitoyl-CoA <=> (S)-3-Hydroxyhexadecanoyl-CoA + NAD | cytosol | 1.1.1.211, 1.1.1.35 | pagc:BEE12_07725 or pva:Pvag_2148 or pagc:BEE12_01355 | -
Enoyl-Coa Hydratase (C16:0) | (S)-3-Hydroxyhexadecanoyl-CoA <=> H2O + (2E)-Hexadecenoyl-CoA | cytosol | 4.2.1.17, 4.2.1.74 | pagc:BEE12_07725 or pva:Pvag_2148 or pagc:BEE12_01355 or dex:HWD60_13890 | -
(3S)-3-Hydroxyacyl-CoA hydro-lyase | (S)-3-Hydroxyacyl-CoA <=> trans-2-Enoyl-CoA + H2O | cytosol | 4.2.1.-, 4.2.1.134, 4.2.1.17 | dex:HWD60_13890 | -

Subsystem: Fatty acid elongation